Pathway: Lysine degradation - Caloranaerobacter azorensis
KEGG pathway cazo00310
Organism: Caloranaerobacter azorensis (Prokaryotes > Bacteria > other Bacillota > Caloranaerobacter)
Projected from a reference pathway through KEGG orthologs, so not all of it need apply to this organism.
Class: Metabolism > Amino acid metabolism

Reactions:
  Acetoacetyl-CoA => Acetyl-CoA. 2 Acetyl-CoA <=> CoA + Acetoacetyl-CoA (R00238, EC 2.3.1.9). Catalysed by acetyl-CoA C-acetyltransferase: G3A45_12600.
  Enzyme N6-(dihydrolipoyl)lysine => Enzyme N6-(lipoyl)lysine. Enzyme N6-(dihydrolipoyl)lysine + NAD+ <=> Enzyme N6-(lipoyl)lysine + NADH + H+ (R07618, EC 1.8.1.4). Catalysed by dihydrolipoyl dehydrogenase: lpdA (G3A45_09850).
  (3S)-3,6-Diaminohexanoate <=> (3S,5S)-3,5-Diaminohexanoate (R03275, EC 5.4.3.3). Catalysed by beta-lysine 5,6-aminomutase alpha subunit: G3A45_10730; beta-lysine 5,6-aminomutase beta subunit: G3A45_10725.
  (S)-5-Amino-3-oxohexanoic acid => Acetoacetate + L-3-Aminobutyryl-CoA. (S)-5-Amino-3-oxohexanoic acid + Acetyl-CoA <=> L-3-Aminobutyryl-CoA + Acetoacetate (R10564, EC 2.3.1.247). Catalysed by 3-keto-5-aminohexanoate cleavage enzyme: G3A45_10605.
  L-3-Aminobutyryl-CoA => Crotonoyl-CoA. L-3-Aminobutyryl-CoA <=> Crotonoyl-CoA + Ammonia (R03030, EC 4.3.1.14). Catalysed by 3-aminobutyryl-CoA ammonia-lyase: G3A45_10610.
  Acetoacetate + Butanoyl-CoA => Acetoacetyl-CoA. Butanoyl-CoA + Acetoacetate <=> Butanoic acid + Acetoacetyl-CoA (R01365, EC 2.8.3.9). Catalysed by acetate CoA/acetoacetate CoA-transferase alpha subunit: atoD (G3A45_10465); acetate CoA/acetoacetate CoA-transferase beta subunit: G3A45_10460.
  D-Lysine <=> (2R,5S)-2,5-Diaminohexanoate (R02852, EC 5.4.3.3). Catalysed by beta-lysine 5,6-aminomutase alpha subunit: G3A45_10730; beta-lysine 5,6-aminomutase beta subunit: G3A45_10725.
  (2R,5S)-2,5-Diaminohexanoate <=> 2-Amino-5-oxohexanoate. (2R,5S)-2,5-Diaminohexanoate + H2O + NAD+ <=> 2-Amino-5-oxohexanoate + Ammonia + NADH + H+ (R04687, EC 1.4.1.12). Catalysed by 2,4-diaminopentanoate dehydrogenase: G3A45_03845.
  (2R,5S)-2,5-Diaminohexanoate <=> 2-Amino-5-oxohexanoate. (2R,5S)-2,5-Diaminohexanoate + H2O + NADP+ <=> 2-Amino-5-oxohexanoate + Ammonia + NADPH + H+ (R04688, EC 1.4.1.12). Catalysed by 2,4-diaminopentanoate dehydrogenase: G3A45_03845.
  4-Trimethylammoniobutanal => 4-Trimethylammoniobutanoate. 4-Trimethylammoniobutanal + NAD+ + H2O <=> 4-Trimethylammoniobutanoate + NADH + H+ (R03283, EC 1.2.1.3). Catalysed by aldehyde dehydrogenase (NAD+): G3A45_08030.
